Organism: Cardamine hirsuta
Source: MapMan bin assignment (PLAZA 5.0)

Genes assigned to this bin (1):
- CARHR282480

MapMan bin: Protein biosynthesis > organelle machinery > plastidial ribosome > small ribosomal subunit proteome > component psRPS15
Identifier: 17.7.2.2.15
Parent bin: Protein biosynthesis > organelle machinery > plastidial ribosome > small ribosomal subunit proteome
